Histidine metabolism in Coccidioides posadasii (strain C735)
Subsystem of Path2Models BMID000000140573, a genome-scale metabolic model of Coccidioides posadasii (strain C735). It holds 14 reactions and 13 genes.
The model assigns no subsystems; reactions are grouped by the KEGG pathway of their KEGG reaction, so a group may be only a fragment of its pathway. Arrows are two-way because the pipeline did not curate directions.

1. 1-(5-phospho-D-ribosyl)-ATP:diphosphate phospho-alpha-D-ribosyl-transferase, EC 2.4.2.17
   ATP + 5-phosphoribosyl diphosphate ⇌ diphosphate(3-) + 1-(5-phospho-D-ribosyl)-ATP  (intracellular)
   Genes: CPC735_043900

2. Phosphoribosyl-ATP pyrophosphohydrolase, EC 3.6.1.31
   H(+) + diphosphate(3-) + 1-(5-phosphoribosyl)-5'-AMP ⇌ 1-(5-phospho-D-ribosyl)-ATP + H2O  (intracellular)
   Genes: CPC735_008880

3. 5-Amino-2-oxopentanoate:2-oxoglutarate aminotransferase, EC 2.6.1.9
   3-(imidazol-4-yl)-2-oxopropyl phosphate(2-) + L-glutamate ⇌ L-histidinol phosphate(1-) + 2-oxoglutarate  (intracellular)
   Genes: CPC735_008470

4. L-Histidinol-phosphate phosphohydrolase, EC 3.1.3.15
   L-histidinol(1+) + phosphate ⇌ L-histidinol phosphate(1-) + H2O  (intracellular)
   Genes: CPC735_062690

5. D-erythro-1-(Imidazol-4-yl)glycerol 3-phosphate hydro-lyase, EC 4.2.1.19
   3-(imidazol-4-yl)-2-oxopropyl phosphate(2-) + H2O ⇌ D-erythro-1-(imidazol-4-yl)glycerol 3-phosphate(2-)  (intracellular)
   Genes: CPC735_036350

6. R04558, EC 2.4.2.-, 4.1.3.-
   H(+) + D-erythro-1-(imidazol-4-yl)glycerol 3-phosphate(2-) + 5-amino-1-(5-phospho-D-ribosyl)imidazole-4-carboxamide(2-) + L-glutamate ⇌ 5-[(5-phospho-1-deoxy-D-ribulos-1-ylimino)methylamino]-1-(5-phospho-D-ribosyl)imidazole-4-carboxamide + L-glutamine zwitterion  (intracellular)
   Genes: CPC735_035450

7. N-(5'-Phospho-D-ribosylformimino)-5-amino-1- (5''-phospho-D-ribosyl)-4-imidazolecarboxamide ketol-isomerase, EC 5.3.1.16
   1-(5-phospho-D-ribosyl)-5-[(5-phospho-D-ribosylamino)methylideneamino]imidazole-4-carboxamide(4-) ⇌ 5-[(5-phospho-1-deoxy-D-ribulos-1-ylimino)methylamino]-1-(5-phospho-D-ribosyl)imidazole-4-carboxamide  (intracellular)
   Genes: CPC735_026190

8. 1-(5-phospho-D-ribosyl)-AMP 1,6-hydrolase, EC 3.5.4.19
   1-(5-phospho-D-ribosyl)-5-[(5-phospho-D-ribosylamino)methylideneamino]imidazole-4-carboxamide(4-) ⇌ 1-(5-phosphoribosyl)-5'-AMP + H2O  (intracellular)
   Genes: CPC735_008880

9. S-adenosyl-L-methionine:L-histidine N-methyltransferase, EC 2.1.1.-
   H(+) + S-adenosyl-L-homocysteine + N(pros)-methyl-L-histidine ⇌ L-histidine zwitterion + S-adenosyl-L-methionine  (intracellular)
   Genes: CPC735_053400

10. L-histidine carboxy-lyase (histamine-forming), EC 4.1.1.22, 4.1.1.28
   H(+) + L-histidine zwitterion ⇌ CO(2) + histaminium  (intracellular)
   Genes: CPC735_061220

11. L-histidinal:NAD+ oxidoreductase, EC 1.1.1.23
   H2O + L-histidinal + NAD(+) ⇌ 2 H(+) + NADH(2-) + L-histidine zwitterion  (intracellular)
   Genes: CPC735_008880

12. Imidazole acetaldehyde:NAD+ oxidoreductase, EC 1.2.1.3
   2 H(+) + NADH(2-) + imidazole-4-acetate ⇌ imidazole-4-acetaldehyde + H2O + NAD(+)  (intracellular)
   Genes: CPC735_022760 or CPC735_023850

13. 3-Methylimidazole acetaldehyde:NAD+ oxidoreductase, EC 1.2.1.5
   H2O + 1-methylimidazole-4-acetaldehyde + NAD(+) ⇌ H(+) + H(+) + NADH(2-) + 3-Methylimidazoleacetic acid  (intracellular)
   Genes: CPC735_056920 or CPC735_063850

14. L-Histidinol:NAD+ oxidoreductase, EC 1.1.1.23
   H(+) + NADH(2-) + L-histidinal ⇌ L-histidinol(1+) + NAD(+)  (intracellular)
   Genes: CPC735_008880